Ligand: ADAMTS13
Organism: Macaca mulatta

Receptors in cell-cell communication lists:
CD163: listed by ConnectomeDB2025; inferred from the human pair; PMID 29296945
CD36: listed by ConnectomeDB2025; inferred from the human pair; PMID 19389207